Phytohormone action > abscisic acid > perception and signalling
Amborella trichopoda, MapMan bin assignment (PLAZA 5.0)

Identifier: 11.1.2
Parent bin: Phytohormone action > abscisic acid
Child terms with annotated genes: Phytohormone action > abscisic acid > perception and signalling > receptor activities (11); Phytohormone action > abscisic acid > perception and signalling > signal transducer (AIP2) (1); Phytohormone action > abscisic acid > perception and signalling > signal transducer (RHA2) (2); Phytohormone action > abscisic acid > perception and signalling > signal transducer (KEG) (1); Phytohormone action > abscisic acid > perception and signalling > signal transducer (SDIR1) (1); Phytohormone action > abscisic acid > perception and signalling > perception modulator (ABAR) (1)

Phytohormone action > abscisic acid > perception and signalling > receptor activities (11):
ATR0626G041, ATR0829G179, ATR0681G063, ATR0681G388, ATR0594G013, ATR0705G011, ATR0057G024, ATR0705G145, ATR0051G043, ATR0320G035, ATR0681G145

Phytohormone action > abscisic acid > perception and signalling > signal transducer (AIP2) (1):
ATR0099G078

Phytohormone action > abscisic acid > perception and signalling > signal transducer (RHA2) (2):
ATR0807G230 ATR0807G237

Phytohormone action > abscisic acid > perception and signalling > signal transducer (KEG) (1):
ATR0782G088

Phytohormone action > abscisic acid > perception and signalling > signal transducer (SDIR1) (1):
ATR0559G280

Phytohormone action > abscisic acid > perception and signalling > perception modulator (ABAR) (1):
ATR0626G393
